Phosphatidylethanolamine biosynthesis in Arcticibacterium luteifluviistationis

Class: Phospholipid metabolism. Proteins placed by automatic annotation (unreviewed entries).

Sub-pathway: phosphatidylethanolamine from CDP-diacylglycerol
Step 2 of 2: phosphatidylserine decarboxylase (EC 4.1.1.65). Genes: psd (DJ013_15825, A0A2Z4GE81)
  a 1,2-diacyl-sn-glycero-3-phospho-L-serine + H(+) = a 1,2-diacyl-sn-glycero-3-phosphoethanolamine + CO2 [RHEA:20828]
